# beta-Lactam resistance - Malaciobacter pacificus
KEGG pathway apai01501
Organism: Malaciobacter pacificus (Prokaryotes > Bacteria > Campylobacterota > Malaciobacter)
Derived from the reference map by orthology, which does not show that the pathway is active here.
Class: Human Diseases > Drug resistance: antimicrobial

Interactions and regulation (reference wiring, genes placed by orthology)
APAC_0171 [oxa] inhibits beta-Lactam antibiotics.
beta-Lactam antibiotics inhibits pbpA, mrdA, ftsI and the complex of APAC_0643 [acrB]/APAC_0659 [acrB]/APAC_1794 [acrB] + APAC_0658 [acrA] + APAC_0660 [tolC] group (APAC_0660 [tolC], APAC_1256 [tolC], APAC_1341 [tolC], APAC_1793 [tolC], APAC_2258 [tolC]).

Genes
APAC_0845: glycosyl hydrolase, family 3 [K01207; EC 3.2.1.52]
APAC_0658: RND family efflux system, membrane fusion protein [K03585]
APAC_0643: RND family efflux system, inner membrane transporter, AcrB family [K18138]
APAC_0659: RND family efflux system, inner membrane transporter, AcrB family [K18138]
APAC_1794: RND family efflux system, inner membrane transporter, AcrB family [K18138]
APAC_0660: RND family efflux system, outer membrane channel protein, TolC family [K12340]
APAC_1256: RND family efflux system, outer membrane channel protein, TolC family [K12340]
APAC_1341: RND family efflux system, outer membrane channel protein, TolC family [K12340]
APAC_1793: RND family efflux system, outer membrane channel protein, TolC family [K12340]
APAC_2258: RND family efflux system, outer membrane channel protein, TolC family [K12340]
pbpA (APAC_2153): penicillin-binding protein 1A [K05366; EC 2.4.99.28, 3.4.16.4]
mrdA (APAC_1261): penicillin-binding protein 2 [K05515; EC 3.4.16.4]
ftsI (APAC_2163): cell division protein FtsI / penicillin-binding protein [K03587; EC 3.4.16.4]
APAC_0171: putative class D beta-lactamase [K17838; EC 3.5.2.6]
